Organism: Carpinus fangiana
Source: MapMan bin assignment (PLAZA 5.0)

3-hydroxypropionate dehydrogenase (1):
Cfa024516

MapMan bin: Amino acid metabolism > degradation > branched-chain amino acid > isoleucine
Identifier: 4.2.7.7
Parent bin: Amino acid metabolism > degradation > branched-chain amino acid
Child terms with annotated genes: Amino acid metabolism > degradation > branched-chain amino acid > isoleucine > 3-hydroxypropionate dehydrogenase (1)
